Organism: Fragaria x ananassa
Source: PlantRegMap
Method: promoter scan with the factor's binding motif, no further support

Genes with the motif in their promoter (515):
FANhyb_rscf00001024.1.g00003.1, FANhyb_iscf00347930_s.1.g00001.1, FANhyb_icon00014876_a.1.g00001.1, FANhyb_icon00009859_a.1.g00001.1, FANhyb_rscf00000036.1.g00021.1, FANhyb_icon00015669_a.1.g00001.1, FANhyb_rscf00000119.1.g00009.1, FANhyb_icon17670117_s.1.g00002.1, FANhyb_rscf00003720.1.g00001.1, FANhyb_rscf00000428.1.g00009.1, FANhyb_iscf00353990_s.1.g00001.1, FANhyb_icon14692589_r.1.g00001.1, FANhyb_rscf00000021.1.g00033.1, FANhyb_icon00052740_a.1.g00001.1, FANhyb_rscf00000106.1.g00022.1, FANhyb_icon18430831_s.1.g00001.1, FANhyb_icon00014667_a.1.g00001.1, FANhyb_icon00000839_a.1.g00001.1, FANhyb_rscf00000071.1.g00017.1, FANhyb_rscf00000036.1.g00006.1, FANhyb_rscf00000778.1.g00002.1, FANhyb_rscf00002899.1.g00002.1, FANhyb_icon00036323_a.1.g00001.1, FANhyb_icon17915311_o.1.g00001.1, FANhyb_rscf00000113.1.g00016.1,
FANhyb_rscf00000202.1.g00010.1, FANhyb_rscf00001360.1.g00001.1, FANhyb_rscf00002297.1.g00001.1, FANhyb_rscf00001588.1.g00003.1, FANhyb_icon00020507_a.1.g00001.1, FANhyb_rscf00000951.1.g00001.1, FANhyb_rscf00007004.1.g00001.1, FANhyb_rscf00000151.1.g00019.1, FANhyb_rscf00001469.1.g00002.1, FANhyb_icon00037101_a.1.g00001.1, FANhyb_rscf00000126.1.g00011.1, FANhyb_icon00015339_a.1.g00001.1, FANhyb_rscf00000941.1.g00004.1, FANhyb_icon00013222_a.1.g00001.1, FANhyb_icon20678334_s.1.g00001.1, FANhyb_icon15928036_s.1.g00001.1, FANhyb_rscf00005738.1.g00001.1, FANhyb_rscf00000100.1.g00012.1, FANhyb_rscf00002778.1.g00002.1, FANhyb_rscf00004136.1.g00001.1, FANhyb_rscf00001217.1.g00004.1, FANhyb_rscf00002886.1.g00001.1, FANhyb_rscf00001798.1.g00003.1, FANhyb_rscf00000465.1.g00008.1, FANhyb_icon00010205_a.1.g00001.1,
FANhyb_rscf00000660.1.g00008.1, FANhyb_rscf00000022.1.g00020.1, FANhyb_rscf00000151.1.g00018.1, FANhyb_icon00032673_a.1.g00001.1, FANhyb_rscf00002614.1.g00002.1, FANhyb_rscf00000065.1.g00022.1, FANhyb_rscf00005105.1.g00002.1, FANhyb_rscf00001734.1.g00002.1, FANhyb_rscf00000097.1.g00003.1, FANhyb_icon15070359_s.1.g00001.1, FANhyb_rscf00000157.1.g00016.1, FANhyb_icon00000687_a.1.g00001.1, FANhyb_iscf00358668_s.1.g00001.1, FANhyb_iscf00356451_2_s.1.g00001.1, FANhyb_icon00002890_a.1.g00001.1, FANhyb_rscf00000447.1.g00001.1, FANhyb_rscf00000507.1.g00001.1, FANhyb_rscf00004818.1.g00001.1, FANhyb_rscf00000231.1.g00002.1, FANhyb_icon00028103_a.1.g00001.1, FANhyb_rscf00000122.1.g00016.1, FANhyb_rscf00000879.1.g00003.1, FANhyb_rscf00006472.1.g00001.1, FANhyb_rscf00001353.1.g00002.1, FANhyb_icon00032835_a.1.g00001.1,
FANhyb_rscf00004123.1.g00001.1, FANhyb_rscf00000034.1.g00030.1, FANhyb_rscf00003654.1.g00001.1, FANhyb_rscf00001306.1.g00001.1, FANhyb_icon00000543_a.1.g00001.1, FANhyb_rscf00000464.1.g00010.1, FANhyb_icon00014460_a.1.g00001.1, FANhyb_rscf00000054.1.g00012.1, FANhyb_rscf00006475.1.g00001.1, FANhyb_rscf00000710.1.g00003.1, FANhyb_rscf00000225.1.g00009.1, FANhyb_icon00001799_a.1.g00001.1, FANhyb_rscf00000027.1.g00032.1, FANhyb_rscf00002190.1.g00002.1, FANhyb_rscf00000045.1.g00015.1, FANhyb_icon00055631_a.1.g00001.1, FANhyb_rscf00000451.1.g00002.1, FANhyb_icon19511043_s.1.g00001.1, FANhyb_icon00064920_a.1.g00001.1, FANhyb_rscf00000069.1.g00007.1, FANhyb_rscf00000066.1.g00018.1, FANhyb_rscf00000109.1.g00001.1, FANhyb_icon00012940_a.1.g00001.1, FANhyb_rscf00000267.1.g00008.1, FANhyb_rscf00002157.1.g00002.1,
FANhyb_rscf00001255.1.g00004.1, FANhyb_icon14427309_s.1.g00001.1, FANhyb_rscf00000050.1.g00014.1, FANhyb_icon18734897_o.1.g00001.1, FANhyb_icon00028225_a.1.g00001.1, FANhyb_icon18684513_s.1.g00001.1, FANhyb_rscf00000295.1.g00007.1, FANhyb_rscf00002899.1.g00001.1, FANhyb_rscf00001783.1.g00001.1, FANhyb_rscf00000426.1.g00006.1, FANhyb_rscf00003554.1.g00001.1, FANhyb_rscf00000051.1.g00017.1, FANhyb_rscf00000219.1.g00007.1, FANhyb_rscf00000098.1.g00004.1, FANhyb_icon19310313_s.1.g00001.1, FANhyb_rscf00000212.1.g00014.1, FANhyb_rscf00000436.1.g00002.1, FANhyb_icon00007622_a.1.g00001.1, FANhyb_icon00010517_a.1.g00001.1, FANhyb_rscf00006353.1.g00001.1, FANhyb_rscf00000106.1.g00004.1, FANhyb_rscf00007477.1.g00001.1, FANhyb_icon18127235_s.1.g00001.1, FANhyb_rscf00000108.1.g00002.1, FANhyb_rscf00001738.1.g00002.1,
FANhyb_rscf00002442.1.g00002.1, FANhyb_icon00023930_a.1.g00001.1, FANhyb_rscf00001399.1.g00005.1, FANhyb_rscf00000464.1.g00011.1, FANhyb_icon00008271_a.1.g00001.1, FANhyb_icon00054503_a.1.g00001.1, FANhyb_rscf00000219.1.g00017.1, FANhyb_rscf00000300.1.g00014.1, FANhyb_rscf00005454.1.g00002.1, FANhyb_rscf00000228.1.g00009.1, FANhyb_rscf00000216.1.g00003.1, FANhyb_icon00024838_a.1.g00001.1, FANhyb_icon00000246_a.1.g00001.1, FANhyb_rscf00006231.1.g00001.1, FANhyb_icon17777041_o.1.g00001.1, FANhyb_rscf00000062.1.g00005.1, FANhyb_rscf00001495.1.g00004.1, FANhyb_rscf00000513.1.g00008.1, FANhyb_icon00029216_a.1.g00001.1, FANhyb_rscf00002575.1.g00001.1, FANhyb_icon00002152_a.1.g00001.1, FANhyb_rscf00004230.1.g00001.1, FANhyb_rscf00000194.1.g00008.1, FANhyb_rscf00002760.1.g00001.1, FANhyb_rscf00000063.1.g00007.1,
FANhyb_rscf00001782.1.g00001.1, FANhyb_icon00015912_a.1.g00001.1, FANhyb_icon00001662_a.1.g00001.1, FANhyb_rscf00000327.1.g00006.1, FANhyb_icon00021730_a.1.g00001.1, FANhyb_rscf00000882.1.g00003.1, FANhyb_icon18450875_o.1.g00001.1, FANhyb_icon00004641_a.1.g00001.1, FANhyb_icon19459271_s.1.g00001.1, FANhyb_icon00006544_a.1.g00001.1, FANhyb_rscf00004107.1.g00001.1, FANhyb_rscf00005249.1.g00001.1, FANhyb_rscf00000418.1.g00012.1, FANhyb_rscf00000736.1.g00005.1, FANhyb_rscf00003274.1.g00001.1, FANhyb_rscf00000078.1.g00008.1, FANhyb_icon00004693_a.1.g00001.1, FANhyb_rscf00000004.1.g00036.1, FANhyb_icon00020114_a.1.g00001.1, FANhyb_rscf00000178.1.g00013.1, FANhyb_icon00015851_a.1.g00001.1, FANhyb_icon00001746_a.1.g00001.1, FANhyb_icon00004071_a.1.g00001.1, FANhyb_icon19377063_s.1.g00001.1, FANhyb_rscf00004226.1.g00001.1,
FANhyb_icon18265803_s.1.g00001.1, FANhyb_rscf00000031.1.g00012.1, FANhyb_icon00031546_a.1.g00001.1, FANhyb_rscf00005105.1.g00001.1, FANhyb_rscf00000065.1.g00011.1, FANhyb_rscf00000003.1.g00046.1, FANhyb_rscf00000924.1.g00001.1, FANhyb_rscf00000639.1.g00002.1, FANhyb_icon19653901_s.1.g00001.1, FANhyb_rscf00000602.1.g00005.1, FANhyb_rscf00002144.1.g00002.1, FANhyb_rscf00006479.1.g00001.1, FANhyb_icon00050619_a.1.g00001.1, FANhyb_rscf00005072.1.g00001.1, FANhyb_rscf00001418.1.g00004.1, FANhyb_rscf00000378.1.g00002.1, FANhyb_icon00011945_a.1.g00001.1, FANhyb_rscf00001300.1.g00004.1, FANhyb_icon00007202_a.1.g00001.1, FANhyb_rscf00001111.1.g00002.1, FANhyb_rscf00000676.1.g00007.1, FANhyb_rscf00000142.1.g00019.1, FANhyb_rscf00000200.1.g00006.1, FANhyb_icon19186547_s.1.g00001.1, FANhyb_icon00021537_a.1.g00001.1,
FANhyb_rscf00000760.1.g00004.1, FANhyb_rscf00000614.1.g00006.1, FANhyb_icon00017015_a.1.g00001.1, FANhyb_icon00008467_a.1.g00001.1, FANhyb_rscf00000385.1.g00002.1, FANhyb_rscf00004856.1.g00001.1, FANhyb_icon00000191_a.1.g00001.1, FANhyb_rscf00001371.1.g00002.1, FANhyb_rscf00000282.1.g00007.1, FANhyb_icon00032484_a.1.g00001.1, FANhyb_icon20542950_s.1.g00001.1, FANhyb_rscf00000346.1.g00005.1, FANhyb_icon00009699_a.1.g00001.1, FANhyb_rscf00002879.1.g00001.1, FANhyb_icon00011703_a.1.g00001.1, FANhyb_icon00007313_a.1.g00001.1, FANhyb_rscf00001416.1.g00002.1, FANhyb_icon18733453_o.1.g00001.1, FANhyb_icon19323033_o.1.g00001.1, FANhyb_icon00003208_a.1.g00001.1, FANhyb_rscf00000383.1.g00001.1, FANhyb_rscf00000758.1.g00005.1, FANhyb_rscf00000212.1.g00003.1, FANhyb_icon00001336_a.1.g00002.1, FANhyb_rscf00000113.1.g00015.1,
FANhyb_icon00001125_a.1.g00001.1, FANhyb_icon00008102_a.1.g00001.1, FANhyb_icon19399349_s.1.g00001.1, FANhyb_rscf00001012.1.g00003.1, FANhyb_rscf00000300.1.g00003.1, FANhyb_rscf00000852.1.g00004.1, FANhyb_icon00010864_a.1.g00001.1, FANhyb_icon00014357_a.1.g00001.1, FANhyb_icon00051294_a.1.g00001.1, FANhyb_rscf00000040.1.g00027.1, FANhyb_icon00006311_a.1.g00001.1, FANhyb_rscf00000875.1.g00001.1, FANhyb_icon00020738_a.1.g00001.1, FANhyb_icon00016048_a.1.g00001.1, FANhyb_rscf00003688.1.g00001.1, FANhyb_rscf00000504.1.g00005.1, FANhyb_rscf00002056.1.g00002.1, FANhyb_icon00001349_a.1.g00001.1, FANhyb_rscf00000134.1.g00002.1, FANhyb_icon00003415_a.1.g00001.1, FANhyb_rscf00000576.1.g00003.1, FANhyb_rscf00000691.1.g00003.1, FANhyb_iscf00029388_s.1.g00001.1, FANhyb_icon00034549_a.1.g00001.1, FANhyb_rscf00000204.1.g00007.1,
FANhyb_icon00029320_a.1.g00001.1, FANhyb_rscf00005747.1.g00001.1, FANhyb_icon19501369_s.1.g00001.1, FANhyb_rscf00002000.1.g00001.1, FANhyb_rscf00000005.1.g00013.1, FANhyb_rscf00000073.1.g00017.1, FANhyb_rscf00000187.1.g00014.1, FANhyb_icon00002600_a.1.g00001.1, FANhyb_icon00013879_a.1.g00001.1, FANhyb_icon00031642_a.1.g00001.1, FANhyb_icon00012664_a.1.g00001.1, FANhyb_rscf00002037.1.g00001.1, FANhyb_rscf00000454.1.g00011.1, FANhyb_rscf00006447.1.g00001.1, FANhyb_rscf00001785.1.g00002.1, FANhyb_icon17000936_o.1.g00001.1, FANhyb_rscf00000911.1.g00002.1, FANhyb_rscf00000300.1.g00002.1, FANhyb_icon00022873_a.1.g00001.1, FANhyb_rscf00001111.1.g00001.1, FANhyb_rscf00000485.1.g00006.1, FANhyb_icon00008750_a.1.g00001.1, FANhyb_rscf00003574.1.g00001.1, FANhyb_rscf00000017.1.g00034.1, FANhyb_icon00043014_a.1.g00001.1,
FANhyb_icon00038233_a.1.g00001.1, FANhyb_icon00018379_a.1.g00001.1, FANhyb_icon00004051_a.1.g00001.1, FANhyb_rscf00000539.1.g00001.1, FANhyb_icon00014574_a.1.g00001.1, FANhyb_icon00000901_a.1.g00001.1, FANhyb_rscf00000618.1.g00002.1, FANhyb_icon00010537_a.1.g00001.1, FANhyb_rscf00003494.1.g00001.1, FANhyb_icon00031913_a.1.g00001.1, FANhyb_rscf00000753.1.g00006.1, FANhyb_rscf00000142.1.g00008.1, FANhyb_rscf00000676.1.g00003.1, FANhyb_rscf00000026.1.g00021.1, FANhyb_rscf00000810.1.g00006.1, FANhyb_rscf00000268.1.g00003.1, FANhyb_rscf00005711.1.g00001.1, FANhyb_rscf00004341.1.g00001.1, FANhyb_rscf00000297.1.g00004.1, FANhyb_rscf00002168.1.g00002.1, FANhyb_icon00001087_a.1.g00001.1, FANhyb_icon00016877_a.1.g00001.1, FANhyb_rscf00000942.1.g00002.1, FANhyb_rscf00001258.1.g00001.1, FANhyb_rscf00000234.1.g00010.1,
FANhyb_icon00000890_a.1.g00001.1, FANhyb_rscf00001043.1.g00003.1, FANhyb_iscf00351964_s.1.g00001.1, FANhyb_rscf00000423.1.g00009.1, FANhyb_icon00022687_a.1.g00001.1, FANhyb_rscf00000611.1.g00008.1, FANhyb_icon00003688_a.1.g00001.1, FANhyb_icon19854715_s.1.g00001.1, FANhyb_rscf00000217.1.g00008.1, FANhyb_rscf00000212.1.g00013.1, FANhyb_rscf00000363.1.g00002.1, FANhyb_rscf00007222.1.g00001.1, FANhyb_rscf00000255.1.g00012.1, FANhyb_rscf00000507.1.g00004.1, FANhyb_rscf00001342.1.g00003.1, FANhyb_rscf00000036.1.g00020.1, FANhyb_rscf00000256.1.g00011.1, FANhyb_rscf00000256.1.g00003.1, FANhyb_rscf00002887.1.g00001.1, FANhyb_rscf00003947.1.g00001.1, FANhyb_icon00010582_a.1.g00001.1, FANhyb_iscf00295685_s.1.g00001.1, FANhyb_icon18196997_s.1.g00001.1, FANhyb_icon00026252_a.1.g00001.1, FANhyb_rscf00003909.1.g00001.1,
FANhyb_rscf00005318.1.g00001.1, FANhyb_rscf00000688.1.g00011.1, FANhyb_icon00023342_a.1.g00001.1, FANhyb_rscf00000036.1.g00008.1, FANhyb_icon15508538_o.1.g00001.1, FANhyb_rscf00000382.1.g00011.1, FANhyb_rscf00000401.1.g00008.1, FANhyb_rscf00000187.1.g00004.1, FANhyb_rscf00002651.1.g00001.1, FANhyb_icon00003201_a.1.g00001.1, FANhyb_icon00002913_a.1.g00001.1, FANhyb_rscf00000009.1.g00003.1, FANhyb_rscf00001188.1.g00001.1, FANhyb_rscf00000109.1.g00011.1, FANhyb_rscf00000030.1.g00007.1, FANhyb_rscf00000225.1.g00001.1, FANhyb_rscf00000727.1.g00002.1, FANhyb_rscf00000393.1.g00012.1, FANhyb_icon18324821_s.1.g00001.1, FANhyb_icon00003548_a.1.g00001.1, FANhyb_icon00000814_a.1.g00001.1, FANhyb_rscf00000094.1.g00016.1, FANhyb_rscf00000717.1.g00002.1, FANhyb_rscf00004487.1.g00001.1, FANhyb_icon00030588_a.1.g00001.1,
FANhyb_rscf00000727.1.g00001.1, FANhyb_rscf00000037.1.g00008.1, FANhyb_icon00000709_a.1.g00001.1, FANhyb_icon00009421_a.1.g00001.1, FANhyb_rscf00000121.1.g00004.1, FANhyb_rscf00000150.1.g00002.1, FANhyb_icon00006811_a.1.g00001.1, FANhyb_rscf00000009.1.g00010.1, FANhyb_icon00030713_a.1.g00001.1, FANhyb_rscf00000504.1.g00006.1, FANhyb_rscf00000396.1.g00007.1, FANhyb_rscf00004151.1.g00001.1, FANhyb_rscf00000447.1.g00006.1, FANhyb_rscf00000113.1.g00021.1, FANhyb_rscf00002722.1.g00002.1, FANhyb_icon00014051_a.1.g00001.1, FANhyb_rscf00000021.1.g00029.1, FANhyb_icon00004463_a.1.g00001.1, FANhyb_rscf00000020.1.g00012.1, FANhyb_rscf00001453.1.g00001.1, FANhyb_rscf00000128.1.g00008.1, FANhyb_rscf00000070.1.g00014.1, FANhyb_icon00033651_a.1.g00001.1, FANhyb_rscf00000126.1.g00001.1, FANhyb_rscf00001105.1.g00001.1,
FANhyb_rscf00000941.1.g00002.1, FANhyb_icon00024430_a.1.g00001.1, FANhyb_rscf00005594.1.g00002.1, FANhyb_rscf00001983.1.g00001.1, FANhyb_rscf00002485.1.g00001.1, FANhyb_rscf00000287.1.g00009.1, FANhyb_rscf00000447.1.g00007.1, FANhyb_rscf00000073.1.g00014.1, FANhyb_rscf00000057.1.g00005.1, FANhyb_rscf00001476.1.g00002.1, FANhyb_icon00003545_a.1.g00001.1, FANhyb_icon00004052_a.1.g00001.1, FANhyb_icon00013891_a.1.g00001.1, FANhyb_rscf00000880.1.g00001.1, FANhyb_rscf00000830.1.g00002.1, FANhyb_rscf00000686.1.g00005.1, FANhyb_rscf00000040.1.g00028.1, FANhyb_rscf00000106.1.g00023.1, FANhyb_icon00014159_a.1.g00001.1, FANhyb_rscf00000053.1.g00028.1, FANhyb_icon00028060_a.1.g00001.1, FANhyb_rscf00000073.1.g00004.1, FANhyb_rscf00000656.1.g00001.1, FANhyb_rscf00000176.1.g00001.1, FANhyb_icon00044898_a.1.g00001.1,
FANhyb_rscf00000579.1.g00004.1, FANhyb_rscf00000374.1.g00007.1, FANhyb_rscf00003034.1.g00001.1, FANhyb_rscf00000017.1.g00035.1, FANhyb_rscf00000395.1.g00001.1, FANhyb_icon00011645_a.1.g00001.1, FANhyb_rscf00000005.1.g00035.1, FANhyb_icon00003071_a.1.g00001.1, FANhyb_icon19874727_s.1.g00001.1, FANhyb_rscf00000154.1.g00013.1, FANhyb_icon19830331_s.1.g00001.1, FANhyb_rscf00000643.1.g00001.1, FANhyb_rscf00001825.1.g00001.1, FANhyb_rscf00000396.1.g00008.1, FANhyb_rscf00002286.1.g00002.1, FANhyb_rscf00000009.1.g00013.1, FANhyb_rscf00001109.1.g00006.1, FANhyb_icon00004164_a.1.g00001.1, FANhyb_icon15740896_o.1.g00001.1, FANhyb_rscf00000016.1.g00030.1, FANhyb_rscf00000148.1.g00005.1, FANhyb_rscf00004840.1.g00001.1, FANhyb_rscf00000532.1.g00004.1, FANhyb_rscf00000899.1.g00002.1, FANhyb_icon00010319_a.1.g00001.1,
FANhyb_rscf00000829.1.g00001.1, FANhyb_icon00036468_a.1.g00001.1, FANhyb_icon00003072_a.1.g00001.1, FANhyb_rscf00002599.1.g00001.1, FANhyb_icon18402639_o.1.g00001.1, FANhyb_rscf00001060.1.g00002.1, FANhyb_rscf00000129.1.g00023.1, FANhyb_icon17864239_o.1.g00001.1, FANhyb_icon19754489_s.1.g00001.1, FANhyb_rscf00003137.1.g00001.1, FANhyb_rscf00000874.1.g00003.1, FANhyb_rscf00000013.1.g00005.1, FANhyb_rscf00001791.1.g00001.1, FANhyb_icon00000610_a.1.g00001.1, FANhyb_icon19743693_s.1.g00001.1, FANhyb_icon17043354_o.1.g00001.1, FANhyb_icon00002004_a.1.g00002.1, FANhyb_rscf00000499.1.g00005.1, FANhyb_rscf00000320.1.g00011.1, FANhyb_rscf00000066.1.g00006.1, FANhyb_icon00038019_a.1.g00001.1, FANhyb_rscf00001200.1.g00004.1, FANhyb_rscf00000021.1.g00016.1, FANhyb_icon00012141_a.1.g00001.1, FANhyb_rscf00000211.1.g00008.1,
FANhyb_iscf00333255_s.1.g00001.1, FANhyb_rscf00000597.1.g00007.1, FANhyb_rscf00005165.1.g00002.1, FANhyb_rscf00000762.1.g00003.1, FANhyb_icon00013090_a.1.g00001.1, FANhyb_rscf00001845.1.g00001.1, FANhyb_icon19971467_s.1.g00001.1, FANhyb_icon00003201_a.1.g00002.1, FANhyb_icon00016892_a.1.g00001.1, FANhyb_rscf00000062.1.g00004.1, FANhyb_rscf00000129.1.g00009.1, FANhyb_icon00011558_a.1.g00001.1, FANhyb_rscf00001551.1.g00003.1, FANhyb_rscf00000469.1.g00010.1, FANhyb_rscf00000560.1.g00005.1, FANhyb_rscf00000453.1.g00004.1, FANhyb_rscf00000318.1.g00013.1, FANhyb_icon20115451_s.1.g00001.1, FANhyb_rscf00000333.1.g00008.1, FANhyb_rscf00007450.1.g00001.1, FANhyb_rscf00000216.1.g00002.1, FANhyb_rscf00000186.1.g00012.1, FANhyb_icon18683559_s.1.g00001.1, FANhyb_icon00030205_a.1.g00001.1, FANhyb_icon20706604_s.1.g00001.1,
FANhyb_rscf00000071.1.g00016.1, FANhyb_icon00010227_a.1.g00001.1, FANhyb_icon15871660_o.1.g00001.1, FANhyb_rscf00002359.1.g00002.1, FANhyb_rscf00000148.1.g00006.1, FANhyb_icon00000397_a.1.g00001.1, FANhyb_icon00011675_a.1.g00001.1, FANhyb_icon00026007_a.1.g00001.1, FANhyb_rscf00000864.1.g00006.1, FANhyb_rscf00001083.1.g00002.1, FANhyb_rscf00000831.1.g00008.1, FANhyb_icon00021592_a.1.g00001.1, FANhyb_rscf00000218.1.g00005.1, FANhyb_rscf00000142.1.g00020.1, FANhyb_rscf00000176.1.g00007.1, FANhyb_rscf00001121.1.g00002.1, FANhyb_icon00032202_a.1.g00001.1, FANhyb_rscf00001082.1.g00002.1, FANhyb_icon00013599_a.1.g00001.1, FANhyb_icon00011068_a.1.g00001.1, FANhyb_rscf00001034.1.g00004.1, FANhyb_rscf00000071.1.g00008.1, FANhyb_rscf00001583.1.g00004.1, FANhyb_icon00002162_a.1.g00001.1, FANhyb_icon00054171_a.1.g00001.1,
FANhyb_rscf00000081.1.g00019.1, FANhyb_rscf00000399.1.g00004.1, FANhyb_rscf00000070.1.g00021.1, FANhyb_icon00044342_a.1.g00001.1, FANhyb_icon19182953_s.1.g00001.1, FANhyb_rscf00000067.1.g00018.1, FANhyb_rscf00000625.1.g00003.1, FANhyb_rscf00002190.1.g00001.1, FANhyb_icon00001341_a.1.g00001.1, FANhyb_rscf00002024.1.g00001.1, FANhyb_rscf00001203.1.g00002.1, FANhyb_rscf00001233.1.g00003.1, FANhyb_rscf00004004.1.g00001.1, FANhyb_rscf00000198.1.g00001.1, FANhyb_icon00007761_a.1.g00001.1

Regulon: FANhyb_rscf00006662.1.g00002.1 targets
